A KEGG organism pathway
Organism: Litorimonas sp. RW-G-Af-16 (Prokaryotes > Bacteria > Alphaproteobacteria > Litorimonas)
Genes are placed on KEGG's reference pathway by orthology. The organism may not use every step.
Only part of this genome's gene assignments is listed here.

## Reactions
Primary alcohol <=> Aldehyde. Primary alcohol + NAD+ <=> Aldehyde + NADH + H+ (R00623, EC 1.1.1.1). Catalysed by S-(hydroxymethyl)glutathione dehydrogenase / alcohol dehydrogenase: ACJ3XI_10870.

Name of this pathway: Fatty acid degradation - Litorimonas sp. RW-G-Af-16
KEGG pathway lij00071
Class: Metabolism > Lipid metabolism
